Cldn11
Organism: Mus musculus (translated from human by orthology)
Identifier: Q60771
Protein name: Claudin-11

Regulation collected from pathway and interaction resources:
- Tspan3 (Tetraspanin-3) acts on Cldn11 [Cellinker, HPRD; PMID 31112308, 11309411]
- Adam10 (Disintegrin and metalloproteinase domain-containing protein 10) acts on Cldn11 [Cellinker; PMID 31112308]
- Itgb1 (Integrin beta-1) acts on Cldn11 [Cellinker; PMID 11309411]
- Tspan33 (Tetraspanin-33) acts on Cldn11 [Cellinker; PMID 31112308]
- Signalling regulators without a cited paper, each acts on Cldn11: Cldn11 [Baccin2019, CellChatDB]; Ptk2 [PhosphoSite]
- Ar (Androgen receptor) regulates transcription of Cldn11 [HTRIdb; PMID 20610535]
- Creb1 (Cyclic AMP-responsive element-binding protein 1) induces transcription of Cldn11 [ExTRI, NTNU.Curated, Pavlidis2021; PMID 17226765]
- Gata1 (Erythroid transcription factor) induces transcription of Cldn11 [Pavlidis2021; PMID 17226765]
- Gata4 (Transcription factor GATA-4) induces transcription of Cldn11 [Pavlidis2021; PMID 17226765]
- Gata6 (Transcription factor GATA-6) induces transcription of Cldn11 [Pavlidis2021; PMID 17226765]
- Nfya (Nuclear transcription factor Y subunit alpha) induces transcription of Cldn11 [Pavlidis2021; PMID 17226765]
- Phosphorylation at Tyr191 by Ptk2 [PhosphoSite]
- Phosphorylation at Tyr192 by Ptk2 [PhosphoSite]